MapMan bin: Protein biosynthesis > translation elongation > eEF5 poly-P/G elongation factor activity
Species: Oryza brachyantha
Database: MapMan bin assignment (PLAZA 5.0)
Identifier: 17.5.3
Parent bin: Protein biosynthesis > translation elongation
Child terms with annotated genes: Protein biosynthesis > translation elongation > eEF5 poly-P/G elongation factor activity > poly-P/G elongation factor (eEF5/eIF5A) (4); Protein biosynthesis > translation elongation > eEF5 poly-P/G elongation factor activity > regulatory eEF5 hypusination (3)

Protein biosynthesis > translation elongation > eEF5 poly-P/G elongation factor activity > poly-P/G elongation factor (eEF5/eIF5A) (4):
LOC102700636, LOC102704299, LOC102705057, OB07G10780

Protein biosynthesis > translation elongation > eEF5 poly-P/G elongation factor activity > regulatory eEF5 hypusination (3):
- LOC102708647 (deoxyhypusine synthase-like)
- LOC102711517 (deoxyhypusine synthase-like)
- OB12G13820
